16S rRNA modification in Microbacterium testaceum StLB037

Genome GCF_000202635.1 (Actinomycetota); 11 of 16 orthologous groups present.

- RsmA, 16S rRNA A1518 and A1519 N6-dimethyltransferase RsmA/KsgA/DIM1 (COG0030; EC 2.1.1.182): MTES_RS14515 (WP_013586030.1, 279 aa)
  adenosine(1518)/adenosine(1519) in 16S rRNA + 4 S-adenosyl-L-methionine = N(6)-dimethyladenosine(1518)/N(6)-dimethyladenosine(1519) in 16S rRNA + 4 S-adenosyl-L-homocysteine + 4 H(+)
- RsmB, 16S rRNA C967 or C1407 C5-methylase, RsmB/RsmF family (COG0144; EC 2.1.1.176): MTES_RS17595 (WP_013586633.1, 457 aa)
  cytidine(967) in 16S rRNA + S-adenosyl-L-methionine = 5-methylcytidine(967) in 16S rRNA + S-adenosyl-L-homocysteine + H(+)
- RsmC, 16S rRNA G1207 or 23S rRNA G1835 methylase RsmC/RlmG (COG2813; EC 2.1.1.172;EC 2.1.1.174): MTES_RS01450 (WP_013583389.1, 214 aa), MTES_RS14215 (WP_013585969.1, 367 aa)
  guanosine(1207) in 16S rRNA + S-adenosyl-L-methionine = N(2)-methylguanosine(1207) in 16S rRNA + S-adenosyl-L-homocysteine + H(+); guanosine(1835) in 23S rRNA + S-adenosyl-L-methionine = N(2)-methylguanosine(1835) in 23S rRNA + S-adenosyl-L-homocysteine + H(+)
- RsmD, 16S rRNA G966 N2-methylase RsmD (COG0742; EC 2.1.1.171): MTES_RS16005 (WP_013586324.1, 187 aa)
  guanosine(966) in 16S rRNA + S-adenosyl-L-methionine = N(2)-methylguanosine(966) in 16S rRNA + S-adenosyl-L-homocysteine + H(+)
- RsmE, 16S rRNA U1498 N3-methylase RsmE (COG1385; EC 2.1.1.193): MTES_RS16740 (WP_013586466.1, 244 aa)
  uridine(1498) in 16S rRNA + S-adenosyl-L-methionine = N(3)-methyluridine(1498) in 16S rRNA + S-adenosyl-L-homocysteine + H(+)
- RsmG, 16S rRNA G527 N7-methylase RsmG (COG0357; EC 2.1.1.170): MTES_RS07395 (WP_013584603.1, 209 aa)
  guanosine(527) in 16S rRNA + S-adenosyl-L-methionine = N(7)-methylguanosine(527) in 16S rRNA + S-adenosyl-L-homocysteine
- RmsH, 16S rRNA C1402 N4-methylase RsmH (COG0275; EC 2.1.1.199): MTES_RS00540 (WP_013583201.1, 317 aa)
  cytidine(1402) in 16S rRNA + S-adenosyl-L-methionine = N(4)-methylcytidine(1402) in 16S rRNA + S-adenosyl-L-homocysteine + H(+)
- RsmI, 16S rRNA C1402 (ribose-2'-O) methylase RsmI (COG0313; EC 2.1.1.198): MTES_RS14465 (WP_013586020.1, 272 aa)
  cytidine(1402) in 16S rRNA + S-adenosyl-L-methionine = 2'-O-methylcytidine(1402) in 16S rRNA + S-adenosyl-L-homocysteine + H(+)
- RimM, 16S rRNA maturation factor RimM (COG0806): MTES_RS16110 (WP_013586346.1, 213 aa)
- RsuA, 16S rRNA U516 or 23S rRNA U2605 pseudouridylate synthase RsuA (COG1187; EC 5.4.99.19): MTES_RS01270 (WP_043360878.1, 258 aa)
  uridine(516) in 16S rRNA = pseudouridine(516) in 16S rRNA
- YbeY, 16S rRNA maturation RNase YbeY (COG0319): MTES_RS16755 (WP_013586469.1, 155 aa)
Not found in this genome: IMP4 (COG2136), Nop10 (COG2260), Tsr3 (COG2042), GAR1 (COG3277), RlmE (COG0293)
